Organism: Zymomonas mobilis subsp. mobilis ATCC 10988. Proteins placed by automatic annotation (unreviewed entries).

Member: 6-carboxytetrahydropterin synthase (EC 4.1.2.50). Genes: Zmob_0476 (A0A0H3G0N2)
  7,8-dihydroneopterin 3'-triphosphate + H2O = 6-carboxy-5,6,7,8-tetrahydropterin + triphosphate + acetaldehyde + 2 H(+) [RHEA:27966]
Member: 7-carboxy-7-deazaguanine synthase (EC 4.3.99.3). Genes: queE (Zmob_0053, A0A0H3FVS6)
  6-carboxy-5,6,7,8-tetrahydropterin + H(+) = 7-carboxy-7-carbaguanine + NH4(+) [RHEA:27974]
Member: 7-cyano-7-deazaguanine synthase (EC 6.3.4.20). Genes: queC (Zmob_0287, A0A0H3G0C9)
  7-carboxy-7-carbaguanine + NH4(+) + 2 ATP = 7-cyano-7-carbaguanine + 2 AMP + 2 diphosphate + 2 H(+) [RHEA:27982]

Pathway: 7-cyano-7-deazaguanine biosynthesis (purine metabolism) in Zymomonas mobilis subsp. mobilis ATCC 10988.
